1-deoxy-D-xylulose 5-phosphate biosynthesis in Cyanidioschyzon merolae strain 10D

Class: Metabolic intermediate biosynthesis. Proteins placed by automatic annotation (unreviewed entries).

Other members. Genes: CYME_CMF089C (M1VB53)
